Phenylalanine degradation III

Organism: Populus trichocarpa
Source: Plant Reactome R-PTI-1119267; GO: L-phenylalanine catabolic process (GO:0006559)

Inferred computationally, by protein orthology, from the curated rice pathway; names of forms and residue numbers follow that pathway's proteins.

Parent pathway: Amino acid catabolism

Steps, following the curated links (steps without a link are placed after those that make their inputs):

(1) Conversion of L-Phe into phenylpyruvate utilizing 2-oxo-glutarate
Inputs: L-Phe + 2OG
Outputs: L-Glu + phenylpyruvate
Compartment: cytosol
Where:
  L-Phe = L-phenylalanine zwitterion
  2OG = 2-oxoglutarate(2-)
  L-Glu = L-glutamate(1-)
  phenylpyruvate = keto-phenylpyruvic acid

(2) Conversion of cytosolic phenylpyruvate into phenylacetaldehyde
Inputs: phenylpyruvate
Outputs: CO2 + Phenylacetaldehyde
Compartment: cytosol
Catalyst: Homologues of PDC2, phenylpyruvate decarboxylase activity (EC 4.1.1.43)
Where:
  Homologues of PDC2 = any of LOC7460369, LOC7468064
Follows, from another pathway: aromatic amino acid transferase (in Phenylalanine biosynthesis I)
Followed by: step 3

(3) Conversion of cytosolic phenylacetaldehyde into phenylethanol
Inputs: Phenylacetaldehyde + NADH
Outputs: NAD+ + 2-phenylethanol
Compartment: cytosol
Catalyst: Homologues of ADH, alcohol dehydrogenase (NAD+) activity (EC 1.1.1.1)
Where:
  Homologues of ADH = any of LOC112328256, LOC7466418, LOC18100910, LOC7485070, LOC112328255, LOC18109540, LOC18099029, LOC18099028

Members (10): LOC112328255, LOC112328256, LOC18099028, LOC18099029, LOC18100910, LOC18109540, LOC7460369, LOC7466418, LOC7468064, LOC7485070